CDP-diacylglycerol biosynthesis in Pipra filicauda

Class: Phospholipid metabolism. Proteins placed by automatic annotation (unreviewed entries).

Sub-pathway: CDP-diacylglycerol from sn-glycerol 3-phosphate
Step 1 of 3: glycerol-3-phosphate 1-O-acyltransferase (EC 2.3.1.15). Genes: GPAM (A0A6J2J0U0)
  sn-glycerol 3-phosphate + an acyl-CoA = a 1-acyl-sn-glycero-3-phosphate + CoA [RHEA:15325]
  sn-glycerol 3-phosphate + hexadecanoyl-CoA = 1-hexadecanoyl-sn-glycero-3-phosphate + CoA [RHEA:35723]
  sn-glycerol 3-phosphate + (9Z)-octadecenoyl-CoA = 1-(9Z-octadecenoyl)-sn-glycero-3-phosphate + CoA [RHEA:37199]
  (9Z,12Z)-octadecadienoyl-CoA + sn-glycerol 3-phosphate = 1-(9Z,12Z)-octadecadienoyl-sn-glycero-3-phosphate + CoA [RHEA:37203]
  dodecanoyl-CoA + sn-glycerol 3-phosphate = 1-dodecanoyl-sn-glycerol 3-phosphate + CoA [RHEA:35727]
  sn-glycerol 3-phosphate + octadecanoyl-CoA = 1-octadecanoyl-sn-glycero-3-phosphate + CoA [RHEA:37195]
  1-acyl-sn-glycero-3-phospho-(1'-sn-glycerol) + an acyl-CoA = a 1,2-diacyl-sn-glycero-3-phospho-(1'-sn-glycerol) + CoA [RHEA:33203]
Step 3 of 3: phosphatidate cytidylyltransferase (EC 2.7.7.41). Genes: TAMM41 (A0A6J2IWK5)
  a 1,2-diacyl-sn-glycero-3-phosphate + CTP + H(+) = a CDP-1,2-diacyl-sn-glycerol + diphosphate [RHEA:16229]
Step 3 of 3: phosphatidate cytidylyltransferase (EC 2.7.7.41). Genes: CDS1 (A0A6J2GZK7)
  a 1,2-diacyl-sn-glycero-3-phosphate + CTP + H(+) = a CDP-1,2-diacyl-sn-glycerol + diphosphate [RHEA:16229]
  1-octadecanoyl-2-(9Z,12Z-octadecadienoyl)-sn-glycero-3-phosphate + CTP + H(+) = 1-octadecanoyl-2-(9Z,12Z-octadecadienoyl)-sn-glycero-3-cytidine-5'-diphosphate + diphosphate [RHEA:45660]
  1-hexadecanoyl-2-(5Z,8Z,11Z,14Z-eicosatetraenoyl)-sn-glycero-3-phosphate + CTP + H(+) = 1-hexadecanoyl-2-(5Z,8Z,11Z,14Z-eicosatetraenoyl)-sn-glycero-3-cytidine-5'-diphosphate + diphosphate [RHEA:45652]
  1,2-di-(9Z-octadecenoyl)-sn-glycero-3-phosphate + CTP + H(+) = 1,2-di-(9Z-octadecenoyl)-sn-glycero-3-cytidine-5'-diphosphate + diphosphate [RHEA:45676]
  1-octadecanoyl-2-(9Z-octadecenoyl)-sn-glycero-3-phosphate + CTP + H(+) = 1-octadecanoyl-2-(9Z-octadecenoyl)-sn-glycero-3-cytidine-5'-diphosphate + diphosphate [RHEA:45664]
  1,2-di-(9Z,12Z-octadecadienoyl)-sn-glycero-3-phosphate + CTP + H(+) = 1,2-di-(9Z,12Z-octadecadienoyl)-sn-glycero-3-cytidine-5'-diphosphate + diphosphate [RHEA:45672]
  1-octadecanoyl-2-(4Z,7Z,10Z,13Z,16Z,19Z-docosahexaenoyl)-sn-glycero-3-phosphate + CTP + H(+) = 1-octadecanoyl-2-(4Z,7Z,10Z,13Z,16Z,19Z-docosahexaenoyl)-sn-glycero-3-cytidine-5'-diphosphate + diphosphate [RHEA:45668]
  1-octadecanoyl-2-(5Z,8Z,11Z,14Z-eicosatetraenoyl)-sn-glycero-3-phosphate + CTP + H(+) = 1-octadecanoyl-2-(5Z,8Z,11Z,14Z-eicosatetraenoyl)-sn-glycero-3-cytidine-5'-diphosphate + diphosphate [RHEA:45648]
  1,2-di-(5Z,8Z,11Z,14Z)-eicosatetraenoyl-sn-glycero-3-phosphate + CTP + H(+) = 1,2-di-(5Z,8Z,11Z,14Z-eicosatetraenoyl)-sn-glycero-3-cytidine-5'-diphosphate + diphosphate [RHEA:45656]
Step 3 of 3: phosphatidate cytidylyltransferase (EC 2.7.7.41). Genes: CDS2 (A0A6J2HZ32)
  a 1,2-diacyl-sn-glycero-3-phosphate + CTP + H(+) = a CDP-1,2-diacyl-sn-glycerol + diphosphate [RHEA:16229]
  1-octadecanoyl-2-(9Z-octadecenoyl)-sn-glycero-3-phosphate + CTP + H(+) = 1-octadecanoyl-2-(9Z-octadecenoyl)-sn-glycero-3-cytidine-5'-diphosphate + diphosphate [RHEA:45664]
  1,2-di-(9Z,12Z-octadecadienoyl)-sn-glycero-3-phosphate + CTP + H(+) = 1,2-di-(9Z,12Z-octadecadienoyl)-sn-glycero-3-cytidine-5'-diphosphate + diphosphate [RHEA:45672]
  1-octadecanoyl-2-(5Z,8Z,11Z,14Z-eicosatetraenoyl)-sn-glycero-3-phosphate + CTP + H(+) = 1-octadecanoyl-2-(5Z,8Z,11Z,14Z-eicosatetraenoyl)-sn-glycero-3-cytidine-5'-diphosphate + diphosphate [RHEA:45648]
  1-octadecanoyl-2-(9Z,12Z-octadecadienoyl)-sn-glycero-3-phosphate + CTP + H(+) = 1-octadecanoyl-2-(9Z,12Z-octadecadienoyl)-sn-glycero-3-cytidine-5'-diphosphate + diphosphate [RHEA:45660]
  1,2-di-(5Z,8Z,11Z,14Z)-eicosatetraenoyl-sn-glycero-3-phosphate + CTP + H(+) = 1,2-di-(5Z,8Z,11Z,14Z-eicosatetraenoyl)-sn-glycero-3-cytidine-5'-diphosphate + diphosphate [RHEA:45656]
  1-octadecanoyl-2-(4Z,7Z,10Z,13Z,16Z,19Z-docosahexaenoyl)-sn-glycero-3-phosphate + CTP + H(+) = 1-octadecanoyl-2-(4Z,7Z,10Z,13Z,16Z,19Z-docosahexaenoyl)-sn-glycero-3-cytidine-5'-diphosphate + diphosphate [RHEA:45668]
  1-hexadecanoyl-2-(5Z,8Z,11Z,14Z-eicosatetraenoyl)-sn-glycero-3-phosphate + CTP + H(+) = 1-hexadecanoyl-2-(5Z,8Z,11Z,14Z-eicosatetraenoyl)-sn-glycero-3-cytidine-5'-diphosphate + diphosphate [RHEA:45652]
  1,2-di-(9Z-octadecenoyl)-sn-glycero-3-phosphate + CTP + H(+) = 1,2-di-(9Z-octadecenoyl)-sn-glycero-3-cytidine-5'-diphosphate + diphosphate [RHEA:45676]

Not placed at a step:
Other members. Genes: TAMM41 (A0A7R5KFW8)
